AGORA2 Bifidobacterium longum BG7: Reactions with no subsystem
Organism: Bifidobacterium longum BG7
3 reactions and 6 genes.

1. ATP synthase (four protons for one ATP) (ATPS4), EC 3.6.3.14
   ADP [cytosol] + 4 H+ [extracellular space] + phosphate [cytosol] -> ATP [cytosol] + H2O [cytosol] + 3 H+ [cytosol]
   Genes: unknown gene and Bifidobacterium_longum_BG7__.RAST.CDS.323 and Bifidobacterium_longum_BG7__.RAST.CDS.324 and Bifidobacterium_longum_BG7__.RAST.CDS.326 and Bifidobacterium_longum_BG7__.RAST.CDS.327 and unknown genes and Bifidobacterium_longum_BG7__.RAST.CDS.325 and unknown gene

2. ferredoxin oxidoreductase (FRDOr), EC 1.18.1.2
   Reduced ferredoxin + NADP+ <-> Oxidized ferredoxin + H+ + NADPH  (cytosol)
   Genes: Bifidobacterium_longum_BG7__.RAST.CDS.93

3. bio1
   0.0030965 10-Formyltetrahydrofolate + 0.0030965 2-Demethylmenaquinone 8 + 0.0030965 5-Methyltetrahydrofolate + 0.0030965 acyl carrier protein + 0.025011 Peptidoglycan polymer (n subunits) + 0.0030965 Adenosylcobalamin + 0.42793 L-alanine + 0.0030965 S-Adenosyl-L-methionine + 0.2467 L-arginine + 0.20083 L-asparagine + 0.20083 L-aspartate + 40.1102 ATP + 0.0030965 calcium(2+) + 0.0030965 Chloride + 0.010648 cardiolipin (tetraoctadecanoyl, n-C18:0) + 0.010648 cardiolipin (14-methyl-hexadecanoyl, anteiso-C17) + 0.010648 cardiolipin (15-methyl-hexadecanoyl, iso-C17) + 0.0030965 CoA + 0.0030965 Co2+ + 0.084104 CTP + 0.0030965 Cu2+ + 0.076147 L-cysteine + 0.012812 dATP + 0.019226 dCTP + 0.019226 dGTP + DNA replication + 0.012812 dTTP + 0.0030965 FAD + 0.0030965 Fe2+ + 0.0030965 Fe3+ + 0.21909 L-glutamine + 0.21909 L-glutamate + 0.50987 Glycine + 0.001806 glycerol teichoic acid (n=45), linked, unsubstituted + 0.001806 glycerol teichoic acid (n=45), linked, D-ala substituted + 0.001806 glycerol teichoic acid (n=45), linked, glucose substituted + 0.0030965 Reduced glutathione + 0.13541 GTP + 35.5403 H2O + 0.079264 L-histidine + 0.2418 L-isoleucine + 0.0030965 potassium + 0.37539 L-leucine + 0.28544 L-lysine + 0.1278 L-methionine + 0.0030965 magnesium + 0.0030965 Mn2+ + 0.0030965 Menaquinone 8 + 0.0030965 NAD+ + 0.0030965 NADP+ + 0.010648 phosphatidylethanolamine (dioctadecanoyl, n-C18:0) + 0.010648 Phosphatidylethanolamine (14-methyl-hexadecanoyl, anteiso-C17) + 0.010648 Phosphatidylethanolamine (15-methyl-hexadecanoyl, iso-C17) + 0.010648 Phosphatidylglycerol (dioctadecanoyl, n-C18:0) + 0.010648 Phosphatidylglycerol (14-methyl-hexadecanoyl, anteiso-C17) + 0.010648 Phosphatidylglycerol (15-methyl-hexadecanoyl, iso-C17) + 0.15452 L-phenylalanine + 0.0030965 Protoheme + 0.18435 L-proline + Protein biosynthesis + 0.0030965 Putrescine + 0.0030965 Pyridoxal 5-phosphate + 0.0030965 Ubiquinone-8 + 0.0030965 Riboflavin + RNA transcription + 0.17946 L-serine + 0.0030965 Siroheme + 0.0030965 sulfate + 0.0030965 Spermidine + 0.001885 minor teichoic acid (acetylgalactosamine glucose phosphate, n=30) + 0.0030965 5,6,7,8-Tetrahydrofolate + 0.0030965 Thiamine diphosphate + 0.21107 L-threonine + 0.047202 L-tryptophan + 0.12068 L-tyrosine + 0.025011 Undecaprenyl diphosphate + 0.090832 UTP + 0.35223 L-valine + 0.0030965 Zinc -> 0.025011 Peptidoglycan polymer (n-1 subunits) + 40 ADP + 0.0030965 apoprotein + Produced biomass + 0.0030965 Cobinamide + 0.0030965 5,6-Dimethylbenzimidazole + 40 H+ + 39.9969 phosphate + 0.48459 Diphosphate  (cytosol)

Genes: Bifidobacterium_longum_BG7__.RAST.CDS.323, Bifidobacterium_longum_BG7__.RAST.CDS.324, Bifidobacterium_longum_BG7__.RAST.CDS.326, Bifidobacterium_longum_BG7__.RAST.CDS.327, Bifidobacterium_longum_BG7__.RAST.CDS.325, Bifidobacterium_longum_BG7__.RAST.CDS.93